Organism: Oryzicola mucosus. Proteins placed by automatic annotation (unreviewed entries).

Member: anhydro-N-acetylmuramic acid kinase (EC 2.7.1.170). Genes: anmK (ICI42_18570, A0A8J6PND5)
  1,6-anhydro-N-acetyl-beta-muramate + ATP + H2O = N-acetyl-D-muramate 6-phosphate + ADP + H(+) [RHEA:24952]

Pathway: 1,6-anhydro-N-acetylmuramate degradation (amino-sugar metabolism) in Oryzicola mucosus.
